hypusine biosynthesis

Organism: Prunus persica
Source: PpersicaCyc enzyme list, placed on PMN pathways by enzyme name (computationally predicted pathway/genome database)

Reaction steps:
1. spermidine + NAD+ => (E)-(4-aminobutylidene)(3-aminopropyl)amine + NADH + H+ (RXN-13414)
   enzyme: deoxyhypusine synthase, encoded by Prupe.7G214500
2. (E)-(4-aminobutylidene)(3-aminopropyl)amine + a [deoxyhypusine synthase]-L-lysine => a [deoxyhypusine synthase]-N-(4-aminobutylidene)-lysine + propane-1,3-diamine (RXN-13415)
   enzyme: deoxyhypusine synthase, encoded by Prupe.7G214500
3. a [deoxyhypusine synthase]-N-(4-aminobutylidene)-lysine + an [eIF5A-precursor]-lysine => an [eIF5A-precursor]-N-(4-aminobutylidene)-lysine + a [deoxyhypusine synthase]-L-lysine + H+ (RXN-13416)
   enzyme: deoxyhypusine synthase, encoded by Prupe.7G214500
4. an [eIF5A-precursor]-N-(4-aminobutylidene)-lysine + NADH + H+ => an [eIF5A-precursor]-deoxyhypusine + NAD+ (RXN-13417)
   enzyme: deoxyhypusine synthase, encoded by Prupe.7G214500
5. an [eIF5A-precursor]-deoxyhypusine + dioxygen + a reduced two electron carrier => an [eIF5A]-hypusine + H2O + an oxidized electron carrier (EC 1.14.99.29; DEOXYHYPUSINE-MONOOXYGENASE-RXN)
   enzyme: deoxyhypusine hydroxylase, encoded by Prupe.8G227700

Genes (2): Prupe.7G214500, Prupe.8G227700

Identifier: PWY-5905
Pathway class: Modification of Amino Acid Within Proteins
Evidence in the reference record: computational

Summary (from the reference record of this pathway):
The eucaryotic translation initiation factor 5A (elF-5A) present in all eucaryotic cells undergo post translational modification to become activate, which then participates in the initiation of protein synthesis. The elF-5A modification involves the addition of a butylamine residue derived from spermidine to a highly conserved lysine in the elF-5A [PMID 11278418]. This results in the formation of an unusual amino acid called hypusine and yields the activated elF-5A. The biosynthesis of hypusine occurs exclusively in this protein by two enzymatic steps, the first being deoxyhypusine synthase and the second being deoxyhypusine hydroxylase [PMID 10542236]. The biosynthesis of hypusine involves two enzymatic steps, the first of these enzymes have been isolated and characterized from several plants and homologue's for the second have been identified in Arabidopsis and Oryza genome sequence, though their isolation has not been done yet. In tomato, the finding that there is an increase in the abundance of DHS mRNA as well as elf5A mRNA senescing flowers and fruits as well as environmentally stressed leaves indicates that this enzyme plays a role in programmed cell death [PMID 11278418]. The antisense suppression of deoxyhypusine synthase in tomato dealys fruit softening and alters growth and development [PMID 15951486]. The biosynthesis of hypusine is found in eukaryotes and the DHS and DOHH enzymes are highly conserved indicating that the fundamental cellular function of elF5A is maintained in mammalian cell proliferation. The strict substrate specificity for hypusine modification provides a window for drug targeting of the enzymes involved in biosynthesis particularly in aberrant cell proliferation [PMID 17476569].
